Membrane Metabolism in Eubacterium xylanophilum ATCC 35991
Subsystem of EMBL GEMs Eubacterium xylanophilum ATCC 35991, a genome-scale metabolic model of Eubacterium xylanophilum ATCC 35991. It holds 9 reactions.
The model file names no subsystems; reactions are grouped by the subsystem or pathway that their identifiers have in BiGG, VMH, KEGG or MetaCyc, so a group may be only a fragment of its pathway.

- 3 H+ + (S)-Methylmalonyl-CoA + 2 NADPH + Arachidic acid => CO2 + CoA + H2O + 2 NADP+ + Methyl behenic acid in the cytosol. FASm220, no gene assigned.
- 3 H+ + (S)-Methylmalonyl-CoA + 2 NADPH + Methyl behenic acid => CO2 + CoA + H2O + 2 NADP+ + Dimethyl lignoceric acid in the cytosol. FASm240, no gene assigned.
- 3 H+ + (S)-Methylmalonyl-CoA + 2 NADPH + Dimethyl lignoceric acid => CO2 + CoA + H2O + 2 NADP+ + Tri-methyl hexacosanoate in the cytosol. FASm260, no gene assigned.
- 3 H+ + (S)-Methylmalonyl-CoA + 2 NADPH + Tri-methyl hexacosanoate => CO2 + CoA + H2O + 2 NADP+ + Tetra-methyl octacosanoate in the cytosol. FASm280, no gene assigned.
- 2 H+ + 2 Tetra-methyl octacosanoate + Phthiocerol A => 2 H2O + Phthiocerol dimycocerosate A (Mtb) in the cytosol. PDIMAS, no gene assigned.
- 14 H+ + 2 Malonyl-CoA + 2 (S)-Methylmalonyl-CoA + 10 NADPH + Eicosanoyl-ACP (n-C20:0) => 2 CO2 + 4 CoA + 5 H2O + 10 NADP+ + Phthiocerol precursor bound ACP in the cytosol. PREPTHS, no gene assigned.
- H2O + Phthiocerol precursor bound ACP => Acyl carrier protein + H+ + Phthiocerol precursor in the cytosol. PREPHACPH, no gene assigned.
- H+ + Phthiocerol precursor => CO2 + Phthiodolone in the cytosol. PHTHDLS, no gene assigned.
- S-Adenosyl-L-methionine + NADPH + Phthiodolone => S-Adenosyl-L-homocysteine + NADP+ + Phthiocerol A in the cytosol. PHTHS, no gene assigned.